ADP-L-glycero-beta-D-manno-heptose biosynthesis in Runella aurantiaca

Class: Nucleotide-sugar biosynthesis. Proteins placed by automatic annotation (unreviewed entries).

Sub-pathway: ADP-L-glycero-beta-D-manno-heptose from D-glycero-beta-D-manno-heptose 7-phosphate
Step 4 of 4: ADP-glyceromanno-heptose 6-epimerase (EC 5.1.3.20). Genes: rfaD (DVG78_07705, A0A369IEB6)
  ADP-D-glycero-beta-D-manno-heptose = ADP-L-glycero-beta-D-manno-heptose [RHEA:17577]
